A KEGG organism pathway
Organism: Paenarthrobacter sp. GOM3 (Prokaryotes > Bacteria > Actinomycetota > Paenarthrobacter)
Genes are placed on KEGG's reference pathway by orthology. The organism may not use every step.

Reactions
Dolichyl phosphate D-mannose + [Protein]-L-serine <=> Dolichyl phosphate + G13027 (R07620, EC 2.4.1.109). Catalysed by dolichyl-phosphate-mannose-protein mannosyltransferase: IRJ34_06415.

Name of this pathway: Other types of O-glycan biosynthesis - Paenarthrobacter sp. GOM3
KEGG pathway pago00514
Class: Metabolism > Glycan biosynthesis and metabolism

O-linked glycosylation is the attachment of monosaccharides to the hydroxyl groups of amino acids, mostly serine and threonine, and is found in eukaryotes, archaea and bacteria. O-glycans exhibit diverse types of modifications where the innermost monosaccharide is N-acetylgalactosamine (map00512), mannose in mammals (map00515), and others (this map) including N-acetylglucosamine, fucose, glucose, galactose, mannose in yeast and arabinose in plants.
